Organism: Nocardia macrotermitis. Proteins placed by automatic annotation (unreviewed entries).

Sub-pathway: L-tryptophan from chorismate
Step 1 of 5: anthranilate synthase (EC 4.1.3.27). Genes: trpE (NRB20_43060, A0A7K0D611)
  chorismate + L-glutamine = anthranilate + pyruvate + L-glutamate + H(+) [RHEA:21732]
Step 2 of 5: anthranilate phosphoribosyltransferase (EC 2.4.2.18). Genes: trpD (NRB20_44450, A0A7K0D6E9)
  N-(5-phospho-beta-D-ribosyl)anthranilate + diphosphate = 5-phospho-alpha-D-ribose 1-diphosphate + anthranilate [RHEA:11768]
Step 3 of 5: phosphoribosylanthranilate isomerase (EC 5.3.1.24). Genes: trpF (NRB20_37430, A0A7K0D4H7)
  N-(5-phospho-beta-D-ribosyl)anthranilate = 1-(2-carboxyphenylamino)-1-deoxy-D-ribulose 5-phosphate [RHEA:21540]
Step 4 of 5: indole-3-glycerol-phosphate synthase (EC 4.1.1.48). Genes: trpC (NRB20_43040, A0A7K0D8J7)
  1-(2-carboxyphenylamino)-1-deoxy-D-ribulose 5-phosphate + H(+) = (1S,2R)-1-C-(indol-3-yl)glycerol 3-phosphate + CO2 + H2O [RHEA:23476]
Step 5 of 5: tryptophan synthase (EC 4.2.1.20). Genes: trpB (NRB20_43030, A0A7K0D615), trpA (NRB20_43000, A0A7K0D630)
  (1S,2R)-1-C-(indol-3-yl)glycerol 3-phosphate + L-serine = D-glyceraldehyde 3-phosphate + L-tryptophan + H2O [RHEA:10532]

Pathway: L-tryptophan biosynthesis (amino-acid biosynthesis) in Nocardia macrotermitis.
